# Bacterial secretion system - Mycolicibacterium frederiksbergense
KEGG pathway mfre03070
Organism: Mycolicibacterium frederiksbergense (Prokaryotes > Bacteria > Actinomycetota > Mycolicibacterium)
The steps and any description are KEGG's general ones. This genome's genes are matched to them by orthology.
Only part of this genome's gene assignments is listed here.
Class: Environmental Information Processing > Membrane transport

[Genes]
secE (EXE63_09890): preprotein translocase subunit SecE [K03073]
secF (EXE63_31375): preprotein translocase subunit SecF [K03074]
secG (EXE63_30695): preprotein translocase subunit SecG [K03075]
secY (EXE63_09180): preprotein translocase subunit SecY [K03076]
ftsY (EXE63_03765): fused signal recognition particle receptor [K03110]
tatB (EXE63_23115): sec-independent protein translocase protein TatB [K03117]
tatC (EXE63_29660): sec-independent protein translocase protein TatC [K03118]
yajC (EXE63_31385): preprotein translocase subunit YajC [K03210]
yidC (EXE63_14695): YidC/Oxa1 family membrane protein insertase [K03217]
